Transport in Aquimarina longa SW024
Subsystem of EMBL GEMs Aquimarina longa SW024, a genome-scale metabolic model of Aquimarina longa SW024. It holds 38 reactions and 28 genes.
The model file names no subsystems; reactions are grouped by the subsystem or pathway that their identifiers have in BiGG, VMH, KEGG or MetaCyc, so a group may be only a fragment of its pathway.

1. 2 Phosphoglycolate transport inout via proton symport
   H+ [extracellular space] + 2-Phosphoglycolate [extracellular space] <=> 2-Phosphoglycolate [cytosol] + H+ [cytosol]

2. 5 Methylthio D ribose transport inout via proton symport
   5-Methylthio-D-ribose [extracellular space] + H+ [extracellular space] <=> 5-Methylthio-D-ribose [cytosol] + H+ [cytosol]

3. Adenosine transport in via proton symport
   Adenosine [extracellular space] + H+ [extracellular space] => Adenosine [cytosol] + H+ [cytosol]
   Genes: WP_062056329.1

4. L aspartate reversible transport via proton symport
   L-Aspartate [extracellular space] + H+ [extracellular space] <=> L-Aspartate [cytosol] + H+ [cytosol]
   Genes: WP_062054206.1

5. Cadmium transport out via ABC system, EC 3.6.3.46
   ATP [cytosol] + Cadmium [cytosol] + H2O [cytosol] => ADP [cytosol] + H+ [cytosol] + Phosphate [cytosol] + Cadmium [extracellular space]
   Genes: WP_062054118.1

6. Citrate transport in via Ni complex
   Citrate [extracellular space] + H+ [extracellular space] + Nickel [extracellular space] => Citrate [cytosol] + H+ [cytosol] + Nickel [cytosol]

7. Citrate transport in via Zn complex
   Citrate [extracellular space] + H+ [extracellular space] + Zinc [extracellular space] => Citrate [cytosol] + H+ [cytosol] + Zinc [cytosol]

8. Cobalt (Co+2) transport via diffusion (extracellular to cytoplasm)
   Co2+ [cytosol] <=> Co2+ [extracellular space]
   Genes: WP_062055428.1

9. Copper export via ATPase, EC 3.6.3.4
   ATP [cytosol] + Cu2+ [cytosol] + H2O [cytosol] => ADP [cytosol] + H+ [cytosol] + Phosphate [cytosol] + Cu2+ [extracellular space]
   Genes: WP_062054116.1 or WP_062054237.1 or WP_062058175.1

10. Cytidine transport in via proton symport
   Cytidine [extracellular space] + H+ [extracellular space] => Cytidine [cytosol] + H+ [cytosol]
   Genes: WP_062056329.1

11. D-alanine transport via proton symport
   D-Alanine [extracellular space] + H+ [extracellular space] <=> D-Alanine [cytosol] + H+ [cytosol]
   Genes: WP_062052698.1

12. D-serine transport via proton symport
   H+ [extracellular space] + D-Serine [extracellular space] <=> H+ [cytosol] + D-Serine [cytosol]
   Genes: WP_062052698.1

13. Iron (II) transport via ABC system
   ATP [cytosol] + H2O [cytosol] + Fe2+ [extracellular space] => ADP [cytosol] + Fe2+ [cytosol] + H+ [cytosol] + Phosphate [cytosol]
   Genes: WP_062057044.1

14. Iron  III  dicitrate transport via ABC system
   ATP [cytosol] + H2O [cytosol] + 2 Citrate [extracellular space] + Fe3+ [extracellular space] => ADP [cytosol] + 2 Citrate [cytosol] + Fe3+ [cytosol] + H+ [cytosol] + Phosphate [cytosol]
   Genes: WP_062054171.1

15. L glutamate transport via proton symport  reversible
   L-Glutamate [extracellular space] + H+ [extracellular space] <=> L-Glutamate [cytosol] + H+ [cytosol]
   Genes: WP_062054206.1 or WP_062057787.1

16. Na+/glutamate symport
   L-Glutamate [extracellular space] + Sodium [extracellular space] => L-Glutamate [cytosol] + Sodium [cytosol]
   Genes: WP_062054206.1

17. Glycerol 3 phosphate transport in via proton symport
   Glycerol 3-phosphate [extracellular space] + H+ [extracellular space] => Glycerol 3-phosphate [cytosol] + H+ [cytosol]
   Genes: WP_062062609.1

18. Hexadecanoate transport via proton symport
   H+ [periplasm] + Hexadecanoate (n-C16:0) [periplasm] => H+ [cytosol] + Hexadecanoate (n-C16:0) [cytosol]
   Genes: WP_062060546.1

19. Ydroxyphenylacetate transport in via proton symporter
   H+ [extracellular space] + 4-Hydroxyphenylacetate [extracellular space] <=> H+ [cytosol] + 4-Hydroxyphenylacetate [cytosol]

20. L isoleucine reversible transport via proton symport
   H+ [extracellular space] + L-Isoleucine [extracellular space] <=> H+ [cytosol] + L-Isoleucine [cytosol]
   Genes: WP_062053614.1

21. Inositol transport in via proton symport
   H+ [extracellular space] + Myo-Inositol [extracellular space] <=> H+ [cytosol] + Myo-Inositol [cytosol]

22. Potassium transport via uniport (facilitated diffusion)
   Potassium [extracellular space] => Potassium [cytosol]
   Genes: WP_062061945.1

23. Lactose transport via PEP:Pyr PTS
   Phosphoenolpyruvate [cytosol] + Lactose [extracellular space] => Pyruvate [cytosol] + Lactose-6-phosphate [cytosol]

24. L leucine reversible transport via proton symport
   H+ [extracellular space] + L-Leucine [extracellular space] <=> H+ [cytosol] + L-Leucine [cytosol]
   Genes: WP_062053614.1

25. L lysine transport out via proton antiport reversible
   L-Lysine [cytosol] + H+ [extracellular space] => H+ [cytosol] + L-Lysine [extracellular space]
   Genes: WP_062053566.1

26. Malate HNa lactate antiporter
   L-Lactate [cytosol] + Sodium [cytosol] + 2 H+ [extracellular space] + L-Malate [extracellular space] => 2 H+ [cytosol] + L-Malate [cytosol] + L-Lactate [extracellular space] + Sodium [extracellular space]
   Genes: WP_062059100.1

27. MALTHPabc
   ATP [cytosol] + H2O [cytosol] + Maltoheptaose [extracellular space] => ADP [cytosol] + H+ [cytosol] + Maltoheptaose [cytosol] + Phosphate [cytosol]

28. Magnesium transport in/out via permease (no H+)
   Magnesium [extracellular space] => Magnesium [cytosol]
   Genes: WP_062054677.1 or WP_062055428.1 or WP_082422466.1

29. Manganese transport via ABC system, EC 3.6.3.35
   ATP [cytosol] + H2O [cytosol] + Mn2+ [extracellular space] => ADP [cytosol] + H+ [cytosol] + Mn2+ [cytosol] + Phosphate [cytosol]
   Genes: WP_062059710.1 and WP_062059713.1 and WP_062059714.1 and WP_082422567.1

30. Manganese transport in via proton symport
   H+ [extracellular space] + Mn2+ [extracellular space] => H+ [cytosol] + Mn2+ [cytosol]
   Genes: WP_062060263.1

31. Ammonia ireversible transport (periplasm)
   H+ [periplasm] + Ammonium [periplasm] => H+ [cytosol] + Ammonium [cytosol]
   Genes: WP_062054753.1

32. PACt2r
   H+ [extracellular space] + Phenylacetic acid [extracellular space] <=> H+ [cytosol] + Phenylacetic acid [cytosol]

33. Inorganic diphosphatase (sodium translocation)
   H2O [cytosol] + Sodium [cytosol] + Diphosphate [cytosol] => H+ [cytosol] + 2 Phosphate [cytosol] + Sodium [extracellular space]
   Genes: WP_062056355.1

34. Sulfate transport in via proton symport
   H+ [extracellular space] + Sulfate [extracellular space] => H+ [cytosol] + Sulfate [cytosol]
   Genes: WP_062052635.1 or WP_062059936.1

35. Sulfur diffusion
   Sulfur [extracellular space] <=> Sulfur [cytosol]
   Genes: none (spontaneous)

36. Thymidine transport in via proton symport
   H+ [extracellular space] + Thymidine [extracellular space] => H+ [cytosol] + Thymidine [cytosol]
   Genes: WP_062056329.1

37. Urate permease
   H+ [extracellular space] + Urate [extracellular space] <=> H+ [cytosol] + Urate [cytosol]

38. L valine reversible transport via proton symport
   H+ [extracellular space] + L-Valine [extracellular space] <=> H+ [cytosol] + L-Valine [cytosol]
   Genes: WP_062053614.1